Starch and sucrose metabolism - Methylovulum psychrotolerans
KEGG pathway mpsy00500
Organism: Methylovulum psychrotolerans (Prokaryotes > Bacteria > other Gammaproteobacteria > Methylovulum)
Genes are placed on KEGG's reference pathway by orthology. The organism may not use every step.
Class: Metabolism > Carbohydrate metabolism

Glycogen biosynthesis, glucose-1P => glycogen/starch (module M00854, complete in this genome):
1) D-Glucose 1-phosphate => UDP-glucose. UTP + D-Glucose 1-phosphate <=> Diphosphate + UDP-glucose (R00289, EC 2.7.7.9). Catalysed by UTP--glucose-1-phosphate uridylyltransferase: galU (CEK71_12070).
2) UDP-glucose => Amylose. Reaction R00292. No gene is listed for this step.
3) From the substrate of step 1: D-Glucose 1-phosphate => ADP-glucose. ATP + D-Glucose 1-phosphate <=> Diphosphate + ADP-glucose (R00948, EC 2.7.7.27). Catalysed by glucose-1-phosphate adenylyltransferase: glgC (CEK71_02985), glgC (CEK71_15355).
4) ADP-glucose => Amylose. ADP-glucose + Amylose <=> ADP + Amylose (R02421, EC 2.4.1.21). Catalysed by starch synthase: CEK71_02975.
5) Amylose <=> Starch (R02110, EC 2.4.1.18). Catalysed by 1,4-alpha-glucan branching enzyme: CEK71_02980.

Glycogen degradation, glycogen => glucose-6P (module M00855, partly present):
1) Starch => D-Glucose 1-phosphate. Starch + Orthophosphate <=> Amylose + D-Glucose 1-phosphate (R02111, EC 2.4.1.1). Catalysed by glycogen phosphorylase: CEK71_15520; 4-alpha-glucanotransferase: malQ (CEK71_02995).
2) D-Glucose 1-phosphate <=> D-Glucose 6-phosphate (R08639, EC 5.4.2.2). Catalysed by phosphoglucomutase: CEK71_00565.

Further reactions:
- Starch => Maltodextrin. Starch + n H2O <=> (n+1) Maltodextrin (R11261, EC 3.2.1.68). Catalysed by isoamylase: glgX (CEK71_03200).
- D-Glucose => D-Glucose 6-phosphate. ATP + D-Glucose <=> ADP + D-Glucose 6-phosphate (R00299, EC 2.7.1.2). Catalysed by glucokinase: glk (CEK71_11075).
- D-Glucose 6-phosphate <=> D-Fructose 6-phosphate (R00771, EC 5.3.1.9). Catalysed by glucose-6-phosphate isomerase: CEK71_04780.
- Cellobiose => D-Glucose. Cellobiose + H2O <=> 2 D-Glucose (R00306, EC 3.2.1.21). Catalysed by beta-glucosidase: CEK71_14875.
- Cellodextrin => Cellobiose + D-Glucose. Cellodextrin + (n-2) H2O <=> (n-2) D-Glucose + Cellobiose (R02887, EC 3.2.1.21). Catalysed by beta-glucosidase: CEK71_14875.
- Starch => D-Glucose. Starch + H2O <=> D-Glucose + Starch (R01790, EC 3.2.1.3). Catalysed by glucoamylase: CEK71_07995.
- Maltose => D-Glucose + Amylose. Amylose + n D-Glucose <=> n Maltose (R05196, EC 2.4.1.25). Catalysed by 4-alpha-glucanotransferase: malQ.
- Dextrin => D-Glucose. Dextrin + H2O <=> D-Glucose + Dextrin (R01791, EC 3.2.1.3). Catalysed by glucoamylase: CEK71_07995.
- D-Fructose => D-Fructose 6-phosphate. ATP + D-Fructose <=> ADP + D-Fructose 6-phosphate (R00760, EC 2.7.1.4). Catalysed by fructokinase: CEK71_10550.
- 1,3-beta-D-Glucan => D-Glucose. 1,3-beta-D-Glucan + H2O <=> D-Glucose + 1,3-beta-D-Glucan (R00308, EC 3.2.1.58). Catalysed by glucan 1,3-beta-glucosidase: CEK71_07825.
- beta-D-Glucoside => D-Glucose. beta-D-Glucoside + H2O <=> D-Glucose + ROH (R03527, EC 3.2.1.21). Catalysed by beta-glucosidase: CEK71_14875.

Modules complete in this genome:
- Glycogen biosynthesis, glucose-1P => glycogen/starch (M00854)
